Glyoxylate and dicarboxylate metabolism - Mycobacterium haemophilum
KEGG pathway mhad00630
Organism: Mycobacterium haemophilum (Prokaryotes > Bacteria > Actinomycetota > Mycobacterium)
The steps and any description are KEGG's general ones. This genome's genes are matched to them by orthology.
Class: Metabolism > Carbohydrate metabolism

Glyoxylate cycle (module M00012, complete in this genome):
1) Acetyl-CoA + Oxaloacetate <=> Citrate. Citrate + CoA <=> Acetyl-CoA + H2O + Oxaloacetate (R00351, EC 2.3.3.1). Catalysed by citrate synthase: B586_05950, B586_05960.
2) Citrate <=> cis-Aconitate. Citrate <=> cis-Aconitate + H2O (R01325, EC 4.2.1.3). Catalysed by aconitate hydratase: acnA (B586_13210).
3) cis-Aconitate <=> Isocitrate. Isocitrate <=> cis-Aconitate + H2O (R01900, EC 4.2.1.3). Catalysed by aconitate hydratase: acnA.
4) Isocitrate => Glyoxylate. Isocitrate <=> Succinate + Glyoxylate (R00479, EC 4.1.3.1). Catalysed by isocitrate/methylisocitrate lyase: B586_11300, B586_19685.
5) Acetyl-CoA + Glyoxylate <=> (S)-Malate. (S)-Malate + CoA <=> Acetyl-CoA + H2O + Glyoxylate (R00472, EC 2.3.3.9). Catalysed by malate synthase: B586_11775.
6) (S)-Malate <=> Oxaloacetate. (S)-Malate + NAD+ <=> Oxaloacetate + NADH + H+ (R00342, EC 1.1.1.37). Catalysed by malate dehydrogenase: B586_07795.

Propanoyl-CoA metabolism, propanoyl-CoA => succinyl-CoA (module M00741, complete in this genome):
1) Propanoyl-CoA => (S)-Methylmalonyl-CoA. ATP + Propanoyl-CoA + HCO3- <=> ADP + Orthophosphate + (S)-Methylmalonyl-CoA (R01859, EC 6.4.1.3). Catalysed by acetyl-CoA/propionyl-CoA/long-chain acyl-CoA carboxylase, biotin carboxylase, biotin carboxyl carrier protein: B586_17665; acetyl-CoA/propionyl-CoA carboxylase carboxyl transferase subunit: B586_09885; propionyl-CoA/long-chain acyl-CoA carboxylase carboxyl transferase subunit: B586_17640; acyl-CoA carboxylase epsilon subunit: B586_17645.
2) (S)-Methylmalonyl-CoA => (R)-Methylmalonyl-CoA. (R)-Methylmalonyl-CoA <=> (S)-Methylmalonyl-CoA (R02765, EC 5.1.99.1). Catalysed by methylmalonyl-CoA/ethylmalonyl-CoA epimerase: B586_08240.
3) (R)-Methylmalonyl-CoA <=> Succinyl-CoA (R00833, EC 5.4.99.2). Catalysed by methylmalonyl-CoA mutase: B586_13130, B586_13135.

Further reactions:
- Acetyl-CoA => Acetoacetyl-CoA. 2 Acetyl-CoA <=> CoA + Acetoacetyl-CoA (R00238, EC 2.3.1.9). Catalysed by acetyl-CoA C-acetyltransferase: B586_01045, B586_04680, B586_05755, B586_06055, B586_06965, B586_08245, B586_11645.
- (2S)-Ethylmalonyl-CoA <=> (2R)-Ethylmalonyl-CoA (R09979, EC 5.1.99.1). Catalysed by methylmalonyl-CoA/ethylmalonyl-CoA epimerase: B586_08240.
- Glycolate + Oxygen <=> Glyoxylate + Hydrogen peroxide (R00475, EC 1.1.3.15). Catalysed by glycolate dehydrogenase FAD-linked subunit: B586_07875.
- Glycine => L-Serine. 5,10-Methylenetetrahydrofolate + Glycine + H2O <=> Tetrahydrofolate + L-Serine (R00945, EC 2.1.2.1). Catalysed by glycine hydroxymethyltransferase: B586_07045.
- Glycine => Ammonia. Glycine + Tetrahydrofolate + NAD+ <=> 5,10-Methylenetetrahydrofolate + Ammonia + CO2 + NADH + H+ (R01221, EC 1.4.1.27). Catalysed by glycine cleavage system P protein (glycine dehydrogenase): B586_11790; dihydrolipoyl dehydrogenase: B586_19710; glycine cleavage system T protein (aminomethyltransferase): B586_10115; glycine cleavage system H protein: B586_11820.
- Oxalyl-CoA => Formyl-CoA. Oxalyl-CoA <=> Formyl-CoA + CO2 (R01908, EC 4.1.1.8). Catalysed by oxalyl-CoA decarboxylase: B586_01815.
- 2-Oxoglutarate + Glyoxylate => 2-Hydroxy-3-oxoadipate. 2-Hydroxy-3-oxoadipate + CO2 <=> 2-Oxoglutarate + Glyoxylate (R00474, EC 2.2.1.5). Catalysed by multifunctional 2-oxoglutarate metabolism enzyme: kgd (B586_07815).
- Glycolate => Glyoxylate. Glycolate + Acceptor <=> Glyoxylate + Reduced acceptor (R00476, EC 1.1.99.14). Catalysed by glycolate dehydrogenase FAD-linked subunit: B586_07875.
- L-Glutamate => L-Glutamine. ATP + L-Glutamate + Ammonia <=> ADP + Orthophosphate + L-Glutamine (R00253, EC 6.3.1.2). Catalysed by glutamine synthetase: B586_10060, B586_10070, B586_11570.
- D-Glycerate => 2-Phospho-D-glycerate. D-Glycerate + ATP <=> 2-Phospho-D-glycerate + ADP (R08572, EC 2.7.1.165). Catalysed by glycerate 2-kinase: B586_10140.
- Acetate => Acetyl-CoA. ATP + Acetate + CoA <=> AMP + Diphosphate + Acetyl-CoA (R00235, EC 6.2.1.1). Catalysed by acetyl-CoA synthetase: B586_04020.

Compounds on the reference map, across all species:
Oxygen; CO2; Ammonia; Pyruvate; Acetyl-CoA; L-Glutamate; 2-Oxoglutarate; Hydrogen peroxide; Acetate; Oxaloacetate; Glycine; Succinate; Glyoxylate; Formate; L-Glutamine; L-Serine; Succinyl-CoA; Propanoyl-CoA; Glycerone phosphate; Butanoyl-CoA; (S)-Malate; Citrate; Glycolate; Hydroxypyruvate; 3-Phospho-D-glycerate; Oxalate; D-Glycerate; Glycolaldehyde; Isocitrate; Oxalyl-CoA; Acetoacetyl-CoA; cis-Aconitate; meso-Tartaric acid; 2-Phospho-D-glycerate; (S)-Methylmalonyl-CoA; Formyl-CoA; Crotonoyl-CoA; Pentanoyl-CoA; (R,R)-Tartaric acid; Dihydroxyfumarate; 2-Phosphoglycolate; 4-Hydroxy-2-oxoglutarate; 2-Hydroxy-3-oxopropanoate; D-Ribulose 1,5-bisphosphate; (R)-Methylmalonyl-CoA; Ethylene glycol; Mesaconate; 3-Ethylmalate; 3-Oxalomalate; 3-Propylmalate; Formyl phosphate; 2-Hydroxy-3-oxoadipate; 2-Hydroxy-3-oxosuccinate; trans-2,3-Epoxysuccinate; (R)-3-Hydroxybutanoyl-CoA; L-threo-3-Methylaspartate; L-Malyl-CoA; L-erythro-3-Methylmalyl-CoA; 2-Methylfumaryl-CoA; N-Formylderivatives; (2S)-Ethylmalonyl-CoA; (2S)-Methylsuccinyl-CoA; (2R)-Ethylmalonyl-CoA; D-Ribulose 1-phosphate

Modules complete in this genome:
- Glyoxylate cycle (M00012)
- Propanoyl-CoA metabolism, propanoyl-CoA => succinyl-CoA (M00741)
- Glycine cleavage system (M00621)

Related pathways:
- Glycolysis / Gluconeogenesis; Citrate cycle (TCA cycle); Pentose phosphate pathway; Ascorbate and aldarate metabolism; Fatty acid degradation; Purine metabolism; Alanine, aspartate and glutamate metabolism; Glycine, serine and threonine metabolism; Pyruvate metabolism; Carbon fixation by Calvin cycle; Vitamin B6 metabolism; Nitrogen metabolism
